Coenzyme A biosynthesis in Tumebacillus flagellatus

Class: Cofactor biosynthesis. Proteins placed by automatic annotation (unreviewed entries).

Sub-pathway: CoA from (R)-pantothenate
Step 1 of 5: pantothenate kinase (EC 2.7.1.33). Genes: coaX (EL26_10485, A0A074LU26)
  (R)-pantothenate + ATP = (R)-4'-phosphopantothenate + ADP + H(+) [RHEA:16373]
Step 3 of 5: phosphopantothenoylcysteine decarboxylase (EC 4.1.1.36); phosphopantothenate--cysteine ligase (CTP) (EC 6.3.2.5). Genes: coaBC (EL26_18200, A0A074LQ30)
  N-[(R)-4-phosphopantothenoyl]-L-cysteine + H(+) = (R)-4'-phosphopantetheine + CO2 [RHEA:16793]
  (R)-4'-phosphopantothenate + L-cysteine + CTP = N-[(R)-4-phosphopantothenoyl]-L-cysteine + CMP + diphosphate + H(+) [RHEA:19397]
Step 4 of 5: pantetheine-phosphate adenylyltransferase (EC 2.7.7.3). Genes: coaD (EL26_18080, A0A074M7F0)
  (R)-4'-phosphopantetheine + ATP + H(+) = 3'-dephospho-CoA + diphosphate [RHEA:19801]
Step 5 of 5: dephospho-CoA kinase (EC 2.7.1.24). Genes: coaE (EL26_17245, A0A074LNH3)
  3'-dephospho-CoA + ATP = ADP + CoA + H(+) [RHEA:18245]
